A KEGG organism pathway
Organism: Toxoplasma gondii (Eukaryotes > Protists > Alveolates > Apicomplexans)
The steps and any description are KEGG's general ones. This genome's genes are matched to them by orthology.

Reactions
UDP-N-acetyl-D-galactosamine + [Protein]-L-serine <=> UDP + Tn antigen (R05907, EC 2.4.1.41). Catalysed by polypeptide N-acetylgalactosaminyltransferase: TGME49_318730 (7901231), TGME49_256080 (7895475), TGME49_259530 (7894806), TGME49_258770 (7894858), TGME49_278518 (7901508).
UDP-N-acetyl-D-glucosamine + [Protein]-L-serine <=> UDP + G12573 (R09304, EC 2.4.1.255). Catalysed by protein O-GlcNAc transferase: TGME49_273500 (7893436).

This pathway is Other types of O-glycan biosynthesis - Toxoplasma gondii.
KEGG pathway tgo00514
Class: Metabolism > Glycan biosynthesis and metabolism
